# Protein biosynthesis > ribosome biogenesis > large ribosomal subunit (LSU) > LSU proteome > component RPL18a

Organism: Petunia axillaris
Source: MapMan bin assignment (PLAZA 5.0)

Genes assigned to this bin (4):
Peaxi162Scf00251g01119, Peaxi162Scf00075g01928, Peaxi162Scf00443g00612, Peaxi162Scf01205g00170

Identifier: 17.1.2.1.19
Parent bin: Protein biosynthesis > ribosome biogenesis > large ribosomal subunit (LSU) > LSU proteome
